GDP-alpha-D-mannose biosynthesis in Naematelia encephala

Class: Nucleotide-sugar biosynthesis. Proteins placed by automatic annotation (unreviewed entries).

Sub-pathway: alpha-D-mannose 1-phosphate from D-fructose 6-phosphate
Step 1 of 2: mannose-6-phosphate isomerase (EC 5.3.1.8). Genes: BCR39DRAFT_554576 (A0A1Y2AEB2), BCR39DRAFT_540208 (A0A1Y2AWC2)
  D-mannose 6-phosphate = D-fructose 6-phosphate [RHEA:12356]
Step 2 of 2: phosphomannomutase (EC 5.4.2.8). Genes: BCR39DRAFT_63093 (A0A1Y2AG34)
  alpha-D-mannose 1-phosphate = D-mannose 6-phosphate [RHEA:11140]

Sub-pathway: GDP-alpha-D-mannose from alpha-D-mannose 1-phosphate (GTP route)
Step 1 of 1: mannose-1-phosphate guanylyltransferase (EC 2.7.7.13). Genes: BCR39DRAFT_480239 (A0A1Y2B9R6)
  alpha-D-mannose 1-phosphate + GTP + H(+) = GDP-alpha-D-mannose + diphosphate [RHEA:15229]
